Organism: Clostridium butyricum E4 str. BoNT E BL5262. Proteins placed by automatic annotation (unreviewed entries).

Member: phosphate acyltransferase (EC 2.3.1.274). Genes: plsX (CLP_2542, C4IJF3)
  a fatty acyl-[ACP] + phosphate = an acyl phosphate + holo-[ACP] [RHEA:42292]

Pathway: phospholipid metabolism (lipid metabolism) in Clostridium butyricum E4 str. BoNT E BL5262.
